AMP biosynthesis via de novo pathway in Vreelandella subterranea

Class: Purine metabolism. Proteins placed by automatic annotation (unreviewed entries).

Sub-pathway: AMP from IMP
Step 1 of 2: adenylosuccinate synthase (EC 6.3.4.4). Genes: purA (SAMN04487958_102179, A0A1H9R0R9)
  IMP + L-aspartate + GTP = N(6)-(1,2-dicarboxyethyl)-AMP + GDP + phosphate + 2 H(+) [RHEA:15753]
Step 2 of 2: adenylosuccinate lyase (EC 4.3.2.2). Genes: SAMN04487958_102445 (A0A1H9RK09)
  (2S)-2-[5-amino-1-(5-phospho-beta-D-ribosyl)imidazole-4-carboxamido]succinate = 5-amino-1-(5-phospho-beta-D-ribosyl)imidazole-4-carboxamide + fumarate [RHEA:23920]
  N(6)-(1,2-dicarboxyethyl)-AMP = fumarate + AMP [RHEA:16853]
